Pathway: Valine, leucine and isoleucine degradation - Daucus carota (carrot)
KEGG pathway dcr00280
Organism: Daucus carota (carrot) (Eukaryotes > Plants > Eudicots > Parsley family)
The steps and any description are KEGG's general ones. This genome's genes are matched to them by orthology.
Class: Metabolism > Amino acid metabolism

## Leucine degradation, leucine => acetoacetate + acetyl-CoA (module M00036, complete in this genome)
1) L-Leucine <=> 4-Methyl-2-oxopentanoate. L-Leucine + 2-Oxoglutarate <=> 4-Methyl-2-oxopentanoate + L-Glutamate (R01090, EC 2.6.1.42). Catalysed by branched-chain amino acid aminotransferase: 108193760, 108200505, 108202014, 108218840, 108227812.
2) 4-Methyl-2-oxopentanoate + Enzyme N6-(lipoyl)lysine => [Dihydrolipoyllysine-residue (2-methylpropanoyl)transferase] S-(3-methylbutanoyl)dihydrolipoyllysine. 4-Methyl-2-oxopentanoate + Thiamin diphosphate <=> 3-Methyl-1-hydroxybutyl-ThPP + CO2 (R07601, EC 1.2.4.4). Catalysed by 2-oxoisovalerate dehydrogenase E1 component subunit alpha: 108204351, 108217857, 108218970; 2-oxoisovalerate dehydrogenase E1 component subunit beta: 108211788. Then: 3-Methyl-1-hydroxybutyl-ThPP + Enzyme N6-(lipoyl)lysine <=> [Dihydrolipoyllysine-residue (2-methylpropanoyl)transferase] S-(3-methylbutanoyl)dihydrolipoyllysine + Thiamin diphosphate (R07602, EC 1.2.4.4). Catalysed by 2-oxoisovalerate dehydrogenase E1 component subunit alpha: 108204351, 108217857, 108218970; 2-oxoisovalerate dehydrogenase E1 component subunit beta: 108211788.
3) [Dihydrolipoyllysine-residue (2-methylpropanoyl)transferase] S-(3-methylbutanoyl)dihydrolipoyllysine => 3-Methylbutanoyl-CoA + Enzyme N6-(dihydrolipoyl)lysine. 3-Methylbutanoyl-CoA + Enzyme N6-(dihydrolipoyl)lysine <=> CoA + [Dihydrolipoyllysine-residue (2-methylpropanoyl)transferase] S-(3-methylbutanoyl)dihydrolipoyllysine (R04097, EC 2.3.1.168). Catalysed by 2-oxoisovalerate dehydrogenase E2 component (dihydrolipoyl transacylase): 108200119.
4) Enzyme N6-(dihydrolipoyl)lysine => Enzyme N6-(lipoyl)lysine. Enzyme N6-(dihydrolipoyl)lysine + NAD+ <=> Enzyme N6-(lipoyl)lysine + NADH + H+ (R07618, EC 1.8.1.4). Catalysed by dihydrolipoyl dehydrogenase: 108196399, 108199809, 108202449, 108205046.
5) From the product of step 3: 3-Methylbutanoyl-CoA => 3-Methylcrotonyl-CoA. 3-Methylbutanoyl-CoA + FAD <=> 3-Methylcrotonyl-CoA + FADH2 (R04095, EC 1.3.8.4, 1.3.8.7). Catalysed by acyl-CoA dehydrogenase: 108192261, 108199563; isovaleryl-CoA dehydrogenase: 108205043, 108209336, 108209337.
6) 3-Methylcrotonyl-CoA => 3-Methylglutaconyl-CoA. ATP + 3-Methylcrotonyl-CoA + HCO3- <=> ADP + Orthophosphate + 3-Methylglutaconyl-CoA (R04138, EC 6.4.1.4). Catalysed by 3-methylcrotonyl-CoA carboxylase alpha subunit: 108204555; 3-methylcrotonyl-CoA carboxylase beta subunit: 108204808.
7) 3-Methylglutaconyl-CoA <=> (S)-3-Hydroxy-3-methylglutaryl-CoA. (S)-3-Hydroxy-3-methylglutaryl-CoA <=> 3-Methylglutaconyl-CoA + H2O (R02085, EC 4.2.1.18). Catalysed by methylglutaconyl-CoA hydratase: 108210612.
8) (S)-3-Hydroxy-3-methylglutaryl-CoA => Acetoacetate. (S)-3-Hydroxy-3-methylglutaryl-CoA <=> Acetyl-CoA + Acetoacetate (R01360, EC 4.1.3.4). Catalysed by hydroxymethylglutaryl-CoA lyase: 108193232, 108223429.

## Further reactions
3-Methyl-2-oxobutanoic acid + Thiamin diphosphate => 2-Methyl-1-hydroxypropyl-ThPP. 3-Methyl-2-oxobutanoic acid + Thiamin diphosphate <=> 2-Methyl-1-hydroxypropyl-ThPP + CO2 (R07599, EC 1.2.4.4). Catalysed by 2-oxoisovalerate dehydrogenase E1 component subunit alpha: 108204351, 108217857, 108218970; 2-oxoisovalerate dehydrogenase E1 component subunit beta: 108211788.
2-Methyl-1-hydroxypropyl-ThPP + Enzyme N6-(lipoyl)lysine <=> [Dihydrolipoyllysine-residue (2-methylpropanoyl)transferase] S-(2-methylpropanoyl)dihydrolipoyllysine + Thiamin diphosphate (R07600, EC 1.2.4.4). Catalysed by 2-oxoisovalerate dehydrogenase E1 component subunit alpha: 108204351, 108217857, 108218970; 2-oxoisovalerate dehydrogenase E1 component subunit beta: 108211788.
(S)-3-Methyl-2-oxopentanoic acid + Thiamin diphosphate => 2-Methyl-1-hydroxybutyl-ThPP. (S)-3-Methyl-2-oxopentanoic acid + Thiamin diphosphate <=> 2-Methyl-1-hydroxybutyl-ThPP + CO2 (R07603, EC 1.2.4.4). Catalysed by 2-oxoisovalerate dehydrogenase E1 component subunit alpha: 108204351, 108217857, 108218970; 2-oxoisovalerate dehydrogenase E1 component subunit beta: 108211788.
Enzyme N6-(lipoyl)lysine + 2-Methyl-1-hydroxybutyl-ThPP => [Dihydrolipoyllysine-residue (2-methylpropanoyl)transferase] S-(2-methylbutanoyl)dihydrolipoyllysine + Thiamin diphosphate. 2-Methyl-1-hydroxybutyl-ThPP + Enzyme N6-(lipoyl)lysine <=> [Dihydrolipoyllysine-residue (2-methylpropanoyl)transferase] S-(2-methylbutanoyl)dihydrolipoyllysine + Thiamin diphosphate (R07604, EC 1.2.4.4). Catalysed by 2-oxoisovalerate dehydrogenase E1 component subunit alpha: 108204351, 108217857, 108218970; 2-oxoisovalerate dehydrogenase E1 component subunit beta: 108211788.
[Dihydrolipoyllysine-residue (2-methylpropanoyl)transferase] S-(2-methylbutanoyl)dihydrolipoyllysine => (S)-2-Methylbutanoyl-CoA + Enzyme N6-(dihydrolipoyl)lysine. (S)-2-Methylbutanoyl-CoA + Enzyme N6-(dihydrolipoyl)lysine <=> CoA + [Dihydrolipoyllysine-residue (2-methylpropanoyl)transferase] S-(2-methylbutanoyl)dihydrolipoyllysine (R03174, EC 2.3.1.168). Catalysed by 2-oxoisovalerate dehydrogenase E2 component (dihydrolipoyl transacylase): 108200119.
(S)-2-Methylbutanoyl-CoA => 2-Methylbut-2-enoyl-CoA. (S)-2-Methylbutanoyl-CoA + Acceptor <=> 2-Methylbut-2-enoyl-CoA + Reduced acceptor (R03172, EC 1.3.8.7). Catalysed by acyl-CoA dehydrogenase: 108192261, 108199563.
2-Methylbut-2-enoyl-CoA => (2S,3S)-3-Hydroxy-2-methylbutanoyl-CoA. (2S,3S)-3-Hydroxy-2-methylbutanoyl-CoA <=> 2-Methylbut-2-enoyl-CoA + H2O (R04204, EC 4.2.1.17). Catalysed by enoyl-CoA hydratase: 108200336.
2-Methylacetoacetyl-CoA => Propanoyl-CoA + Acetyl-CoA. Propanoyl-CoA + Acetyl-CoA <=> CoA + 2-Methylacetoacetyl-CoA (R00927, EC 2.3.1.16). Catalysed by acetyl-CoA acyltransferase 1: 108199687, 108205300.
Acetyl-CoA <=> Acetoacetyl-CoA. 2 Acetyl-CoA <=> CoA + Acetoacetyl-CoA (R00238, EC 2.3.1.16, 2.3.1.9). Catalysed by acetyl-CoA C-acetyltransferase: 108210032, 108222890, 108224323; acetyl-CoA acyltransferase 1: 108199687, 108205300.
Acetyl-CoA + Acetoacetyl-CoA => (S)-3-Hydroxy-3-methylglutaryl-CoA. (S)-3-Hydroxy-3-methylglutaryl-CoA + CoA <=> Acetyl-CoA + H2O + Acetoacetyl-CoA (R01978, EC 2.3.3.10). Catalysed by hydroxymethylglutaryl-CoA synthase: 108210207.
[Dihydrolipoyllysine-residue (2-methylpropanoyl)transferase] S-(2-methylpropanoyl)dihydrolipoyllysine => 2-Methylpropanoyl-CoA + Enzyme N6-(dihydrolipoyl)lysine. 2-Methylpropanoyl-CoA + Enzyme N6-(dihydrolipoyl)lysine <=> CoA + [Dihydrolipoyllysine-residue (2-methylpropanoyl)transferase] S-(2-methylpropanoyl)dihydrolipoyllysine (R02662, EC 2.3.1.168). Catalysed by 2-oxoisovalerate dehydrogenase E2 component (dihydrolipoyl transacylase): 108200119.
2-Methylpropanoyl-CoA => 2-Methylprop-2-enoyl-CoA. 2-Methylpropanoyl-CoA + Acceptor <=> 2-Methylprop-2-enoyl-CoA + Reduced acceptor (R02661, EC 1.3.8.7). Catalysed by acyl-CoA dehydrogenase: 108192261, 108199563.
2-Methylprop-2-enoyl-CoA => (S)-3-Hydroxyisobutyryl-CoA. 2-Methylprop-2-enoyl-CoA + H2O <=> (S)-3-Hydroxyisobutyryl-CoA (R04224, EC 4.2.1.17). Catalysed by enoyl-CoA hydratase: 108200336.
(S)-3-Hydroxyisobutyryl-CoA => (S)-3-Hydroxyisobutyrate. (S)-3-Hydroxyisobutyryl-CoA + H2O <=> CoA + (S)-3-Hydroxyisobutyrate (R05064, EC 3.1.2.4). Catalysed by 3-hydroxyisobutyryl-CoA hydrolase: 108192289, 108192408, 108202644, 108211380, 108214709, 108216314.
(S)-3-Hydroxyisobutyrate <=> (S)-Methylmalonate semialdehyde. (S)-3-Hydroxyisobutyrate + NAD+ <=> (S)-Methylmalonate semialdehyde + NADH + H+ (R05066, EC 1.1.1.31). Catalysed by 3-hydroxyisobutyrate dehydrogenase: 108205848, 108210934; 3-hydroxyisobutyrate/3-hydroxypropionate dehydrogenase: 108206577.
(S)-Methylmalonate semialdehyde => Methylmalonate. (S)-Methylmalonate semialdehyde + NAD+ + H2O <=> Methylmalonate + NADH + H+ (R03869, EC 1.2.1.3). Catalysed by aldehyde dehydrogenase (NAD+): 108192274, 108192311, 108196935, 108197406, 108199229, 108203450, 108208439, 108210570, 108214111, 108223742; aldehyde dehydrogenase family 7 member A1: 108228021.
Methylmalonate => (R)-Methylmalonyl-CoA. Methylmalonate + CoA + ATP <=> (R)-Methylmalonyl-CoA + AMP + Diphosphate (R03383, EC 6.2.1.-). Catalysed by malonyl-CoA/methylmalonyl-CoA synthetase: 108196830.
3-Methylcrotonyl-CoA <=> 3-Hydroxyisovaleryl-CoA. 3-Hydroxyisovaleryl-CoA <=> 3-Methylcrotonyl-CoA + H2O (R04137, EC 4.2.1.17). Catalysed by enoyl-CoA hydratase: 108200336.
L-Valine <=> 3-Methyl-2-oxobutanoic acid. L-Valine + 2-Oxoglutarate <=> 3-Methyl-2-oxobutanoic acid + L-Glutamate (R01214, EC 2.6.1.42). Catalysed by branched-chain amino acid aminotransferase: 108193760, 108200505, 108202014, 108218840, 108227812.
(R)-3-Amino-2-methylpropanoate <=> 2-Methyl-3-oxopropanoate. (R)-3-Amino-2-methylpropanoate + Pyruvate <=> 2-Methyl-3-oxopropanoate + L-Alanine (R02050, EC 2.6.1.40). Catalysed by alanine-glyoxylate transaminase / (R)-3-amino-2-methylpropionate-pyruvate transaminase: 108196627, 108217775.
2-Methyl-3-oxopropanoate => Propanoyl-CoA. 2-Methyl-3-oxopropanoate + CoA + NAD+ <=> Propanoyl-CoA + CO2 + NADH + H+ (R00922, EC 1.2.1.27). Catalysed by malonate-semialdehyde dehydrogenase (acetylating) / methylmalonate-semialdehyde dehydrogenase: 108204502, 108205155, 108227681.
L-Isoleucine <=> (S)-3-Methyl-2-oxopentanoic acid. L-Isoleucine + 2-Oxoglutarate <=> (S)-3-Methyl-2-oxopentanoic acid + L-Glutamate (R02199, EC 2.6.1.42). Catalysed by branched-chain amino acid aminotransferase: 108193760, 108200505, 108202014, 108218840, 108227812.

## Modules complete in this genome
Leucine degradation, leucine => acetoacetate + acetyl-CoA (M00036)
